Organism: Aspergillus homomorphus CBS 101889. Proteins placed by automatic annotation (unreviewed entries).

Sub-pathway: L-glutamate from 2-oxoglutarate and L-glutamine (NAD(+) route)
Step 1 of 1: glutamate synthase (NADH) (EC 1.4.1.14). Genes: BO97DRAFT_118450 (A0A395HTC9)
  2 L-glutamate + NAD(+) = L-glutamine + 2-oxoglutarate + NADH + H(+) [RHEA:13753]

Pathway: L-glutamate biosynthesis via GLT pathway (amino-acid biosynthesis) in Aspergillus homomorphus CBS 101889.
